AGORA2 Neisseria macacae ATCC 33926: Butanoate metabolism
Organism: Neisseria macacae ATCC 33926
5 reactions and 4 genes.
Reactions are grouped by the subsystem they have in other AGORA2 strains.

- crotonoyl-CoA(4-) + proton + Nicotinamide adenine dinucleotide - reduced <=> Butanoyl-CoA + Nicotinamide adenine dinucleotide in the cytoplasm. acyl-CoA dehydrogenase (butanoyl-CoA) (EC 1.3.8.1), encoded by g.28897.CDS.1800.
- R R 2 3 Butanediol + Nicotinamide adenine dinucleotide <=> (R)-Acetoin + proton + Nicotinamide adenine dinucleotide - reduced in the cytoplasm. R R butanediol dehydrogenase (EC 1.1.1.4), encoded by g.28897.CDS.114.
- (S,S)-2,3-Butanediol + Nicotinamide adenine dinucleotide <=> (S)-Acetoin + proton + Nicotinamide adenine dinucleotide - reduced in the cytoplasm. (S,S)-Butane-2,3-diol:NAD+ oxidoreductase (EC 1.1.1.76), encoded by g.28897.CDS.114.
- Water + Nicotinamide adenine dinucleotide + Succinic semialdehyde <=> 2 proton + Nicotinamide adenine dinucleotide - reduced + Succinate in the cytoplasm. succinate-semialdehyde dehydrogenase (NAD), reversible (EC 1.2.1.16, 1.2.1.24), encoded by g.28897.CDS.1808.
- Water + Nicotinamide adenine dinucleotide phosphate + Succinic semialdehyde <=> 2 proton + Nicotinamide adenine dinucleotide phosphate - reduced + Succinate in the cytoplasm. succinate-semialdehyde dehydrogenase (NADP), reversible (EC 1.2.1.16), encoded by g.28897.CDS.1692 or g.28897.CDS.1808.